Pathway: Cationic antimicrobial peptide (CAMP) resistance - Shewanella maritima
KEGG pathway smai01503
Organism: Shewanella maritima (Prokaryotes > Bacteria > other Gammaproteobacteria > Shewanella)
The steps and any description are KEGG's general ones. This genome's genes are matched to them by orthology.
Class: Human Diseases > Drug resistance: antimicrobial

Cationic antimicrobial peptides (CAMPs) play an important role in host defense against microbial infection and are key components of the innate immune response. These are found among all classes of life ranging from prokaryotes to humans. In addition to the natural peptides, thousands of synthetic variants have been produced. CAMPs weaken the integrity of the bacterial inner and outer membranes and subsequently kill bacterial cells. On the other hand, bacteria have developed a number of mechanisms against CAMPs. These resistance mechanisms include decreased affinity to CAMPs by substitution of anionic cell surface constituents with cationic molecules; biosynthesis and crosslinking of cell envelope components; external trapping mechanisms that bind or neutralize the CAMPs by direct secretion of proteins, or the release of CAMPs binding molecules from the host cell surface; membrane efflux pumps; and production of peptidases.

[Interactions and regulation (reference wiring, genes placed by orthology)]
- C18G peptide activates EXU30_01845 [phoQ]/EXU30_03875 [phoQ].
- EXU30_01845 [phoQ]/EXU30_03875 [phoQ] activates EXU30_01840 [phoP]/EXU30_03870 [phoP].
- EXU30_01840 [phoP]/EXU30_03870 [phoP] induces expression of EXU30_10575 [arnB], EXU30_10570 [arnC], arnA, EXU30_10560 [arnD], EXU30_10550 [arnE] and EXU30_10545 [arnF].
- EXU30_17005 [sapA] binds EXU30_17000 [sapB].
- EXU30_11730 [cpxA] activates EXU30_11735 [cpxR].
- EXU30_11735 [cpxR] induces expression of EXU30_06550 [amiABC], EXU30_14255 [ldtA_B_C_E], EXU30_12800 [dsbA] and EXU30_03305 [PPIA]/EXU30_05935 [PPIA].
- EXU30_16990 [sapD] binds EXU30_17000 [sapB].
- EXU30_09095 [acrA] group (EXU30_09095 [acrA], EXU30_10180 [acrA], EXU30_14385 [acrA], EXU30_14425 [acrA], EXU30_15485 [acrA], EXU30_16445 [acrA], EXU30_18470 [acrA], EXU30_19925 [acrA]) binds EXU30_09090 [acrB] group (EXU30_09090 [acrB], EXU30_14390 [acrB], EXU30_14420 [acrB], EXU30_15490 [acrB], EXU30_16440 [acrB], EXU30_18465 [acrB]).
- The complex of EXU30_09095 [acrA] group + EXU30_09090 [acrB] group binds tolC/EXU30_08755 [tolC].
- EXU30_17170 [lpxA] activates KDO2-lipid A.

[Genes]
- EXU30_01845: GHKL domain-containing protein [K07637; EC 2.7.13.3]
- EXU30_03875: GHKL domain-containing protein [K07637; EC 2.7.13.3]
- EXU30_01840: response regulator [K07660]
- EXU30_03870: response regulator transcription factor [K07660]
- EXU30_10575: UDP-4-amino-4-deoxy-L-arabinose aminotransferase [K07806; EC 2.6.1.87]
- EXU30_10570: undecaprenyl-phosphate 4-deoxy-4-formamido-L-arabinose transferase [K10012; EC 2.4.2.53]
- arnA (EXU30_10565): bifunctional UDP-4-amino-4-deoxy-L-arabinose formyltransferase/UDP-glucuronic acid oxidase ArnA [K10011; EC 2.1.2.13, 1.1.1.305]
- EXU30_10560: 4-deoxy-4-formamido-L-arabinose-phosphoundecaprenol deformylase [K13014; EC 3.5.1.-]
- EXU30_10550: 4-amino-4-deoxy-L-arabinose-phospho-UDP flippase [K12962]
- EXU30_10545: 4-amino-4-deoxy-L-arabinose-phospho-UDP flippase [K12963]
- EXU30_17005: ABC transporter substrate-binding protein [K19226]
- EXU30_17000: ABC transporter permease [K19227]
- EXU30_16995: ABC transporter permease subunit [K19228]
- EXU30_16990: ATP-binding cassette domain-containing protein [K19229]
- EXU30_11730: HAMP domain-containing protein [K07640; EC 2.7.13.3]
- EXU30_11735: response regulator [K07662]
- EXU30_06550: AMIN domain-containing protein [K01448; EC 3.5.1.28]
- EXU30_14255: LysM peptidoglycan-binding domain-containing protein [K19236]
- EXU30_12800: thiol:disulfide interchange protein DsbA/DsbL [K03673; EC 1.8.4.15]
- EXU30_03305: peptidylprolyl isomerase [K03767; EC 5.2.1.8]
- EXU30_05935: peptidyl-prolyl cis-trans isomerase [K03767; EC 5.2.1.8]
- EXU30_09095: efflux RND transporter periplasmic adaptor subunit [K03585]
- EXU30_10180: efflux RND transporter periplasmic adaptor subunit [K03585]
- EXU30_14385: efflux RND transporter periplasmic adaptor subunit [K03585]
- EXU30_14425: efflux RND transporter periplasmic adaptor subunit [K03585]
- EXU30_15485: efflux RND transporter periplasmic adaptor subunit [K03585]
- EXU30_16445: efflux RND transporter periplasmic adaptor subunit [K03585]
- EXU30_18470: efflux RND transporter periplasmic adaptor subunit [K03585]
- EXU30_19925: efflux RND transporter periplasmic adaptor subunit [K03585]
- EXU30_09090: efflux RND transporter permease subunit [K18138]
- EXU30_14390: multidrug efflux RND transporter permease subunit [K18138]
- EXU30_14420: multidrug efflux RND transporter permease subunit [K18138]
- EXU30_15490: multidrug efflux RND transporter permease subunit [K18138]
- EXU30_16440: efflux RND transporter permease subunit [K18138]
- EXU30_18465: efflux RND transporter permease subunit [K18138]
- tolC (EXU30_06665): outer membrane channel protein TolC [K12340]
- EXU30_08755: TolC family protein [K12340]
- EXU30_17170: acyl-ACP--UDP-N-acetylglucosamine O-acyltransferase [K00677; EC 2.3.1.129]
